Target: Hbe2
Organism: Rattus norvegicus (translated from human by orthology)
Evidence: text mining, prediction, high-throughput screens or automatic expansion of pathway diagrams; not curated as such by hand
Identifier: O88753

Text-mined or predicted regulation:
- Sp1 (Transcription factor Sp1) induces transcription of Hbe2 [ExTRI; PMID 17958743, 1912570, 7567458, 7684493, 8192145]
- Tbp induces transcription of Hbe2 [ExTRI, GEREDB; PMID 1559609, 17704132, 7567458, 8370527]
- A0A8I5ZY95 induces transcription of Hbe2 [ExTRI, GEREDB; PMID 1533276, 16631597, 21092141]
- Gtf2i induces transcription of Hbe2 [ExTRI; PMID 12582249, 16943425, 17970752]
- Esr1 induces transcription of Hbe2 [ExTRI; PMID 14695898, 18252963]
- Lmo2 induces transcription of Hbe2 [ExTRI; PMID 24470145, 24874989]
- Spi1 represses transcription of Hbe2 [ExTRI, GEREDB, PAZAR, DoRothEA confidence D; PMID 18076876, 9028962]
- Zfpm1 induces transcription of Hbe2 [ExTRI; PMID 15297311, 18347053]
- A0A0G2JSI8 induces transcription of Hbe2 [ExTRI; PMID 20068219]
- A0A0G2JTJ9 induces transcription of Hbe2 [ExTRI; PMID 12661759]
- A0A8I5ZMQ8 induces transcription of Hbe2 [ExTRI, PAZAR, DoRothEA confidence D; PMID 12885916]
- A6HC66 induces transcription of Hbe2 [GEREDB; PMID 9973316]
- A6HE26 induces transcription of Hbe2 [ExTRI; PMID 9603943]
- A6HIF1 induces transcription of Hbe2 [ExTRI; PMID 10595394]
- Adnp2 induces transcription of Hbe2 [ExTRI; PMID 23071114]
- Ascl1 (Achaete-scute homolog 1) induces transcription of Hbe2 [ExTRI; PMID 22140534]
- Atf2 (Cyclic AMP-dependent transcription factor ATF-2) induces transcription of Hbe2 [ExTRI; PMID 16896160]
- Cebpd (CCAAT/enhancer-binding protein delta) induces transcription of Hbe2 [ExTRI; PMID 15833715]
- Cux1 induces transcription of Hbe2 [ExTRI; PMID 2476717]
- Fli1 represses transcription of Hbe2 [ExTRI, GEREDB; PMID 12556498]
- Gata2 (Endothelial transcription factor GATA-2) induces transcription of Hbe2 [GEREDB, PAZAR, DoRothEA confidence D; PMID 11167015]
- Hmga1 (High mobility group protein HMG-I/HMG-Y) induces transcription of Hbe2 [ExTRI; PMID 9883803]
- Hoxc13 represses transcription of Hbe2 [ExTRI, GEREDB; PMID 18076876]
- Hsf1 induces transcription of Hbe2 [ExTRI; PMID 24314748]
- Id2 (DNA-binding protein inhibitor ID-2) induces transcription of Hbe2 [ExTRI; PMID 10330158]
- Ikzf4 induces transcription of Hbe2 [ExTRI; PMID 21829552]
- Kat7 (Histone acetyltransferase KAT7) induces transcription of Hbe2 [ExTRI; PMID 20068219]
- Kmt2d induces transcription of Hbe2 [GEREDB; PMID 17707229]
- Mbd2 induces transcription of Hbe2 [ExTRI; PMID 16608912]
- Ncor1 induces transcription of Hbe2 [ExTRI; PMID 16849648]
- Nfia induces transcription of Hbe2 [ExTRI; PMID 7488055]
- Nr1i2 (Nuclear receptor subfamily 1 group I member 2) induces transcription of Hbe2 [ExTRI; PMID 12529558]
- Nr2c1 (Nuclear receptor subfamily 2 group C member 1) induces transcription of Hbe2 [ExTRI; PMID 17431400]
- Nr2c2 induces transcription of Hbe2 [ExTRI; PMID 17431400]
- Son induces transcription of Hbe2 [ExTRI; PMID 18443038]
- Sp2 induces transcription of Hbe2 [ExTRI; PMID 6187469]
- Ssrp1 (FACT complex subunit SSRP1) induces transcription of Hbe2 [GEREDB; PMID 9566881]
- Tfap2a induces transcription of Hbe2 [ExTRI, GEREDB; PMID 2740349]
- Tp53 (Cellular tumor antigen p53) induces transcription of Hbe2 [ExTRI, PAZAR, DoRothEA confidence D; PMID 17548471]
- Usf2 induces transcription of Hbe2 [ExTRI; PMID 12582249]
- Zfp362 induces transcription of Hbe2 [ExTRI; PMID 8620889]
- Transcription factors without a cited paper, each regulates transcription of Hbe2: A0A0G2K331, E2f5, Zfp644 [ReMap, DoRothEA confidence D]; Egr1, Fos, Foxa1, Tfap2c [PAZAR, DoRothEA confidence D]; F7EYG9 [HOCOMOCO, ReMap, DoRothEA confidence C]